Organism: Segatella salivae DSM 15606. Proteins placed by automatic annotation (unreviewed entries).

Member: phosphatidylglycerol--prolipoprotein diacylglyceryl transferase (EC 2.5.1.145). Genes: lgt (HMPREF9420_1541, E6MPX3)
  L-cysteinyl-[prolipoprotein] + a 1,2-diacyl-sn-glycero-3-phospho-(1'-sn-glycerol) = an S-1,2-diacyl-sn-glyceryl-L-cysteinyl-[prolipoprotein] + sn-glycerol 1-phosphate + H(+) [RHEA:56712]

Pathway: lipoprotein biosynthesis (diacylglyceryl transfer) (protein modification) in Segatella salivae DSM 15606.
